One subsystem of EMBL GEMs Flavobacterium xueshanense CGMCC 1 9227, a genome-scale metabolic model of Flavobacterium xueshanense CGMCC 1 9227: 45 reactions and 23 genes.
The model file names no subsystems; reactions are grouped by the subsystem or pathway that their identifiers have in BiGG, VMH, KEGG or MetaCyc, so a group may be only a fragment of its pathway.

1. Acetyl-CoA acyltransferase (hexadecanoyl-CoA), (r)
   3-Oxooctadecanoyl-CoA + CoA <=> Acetyl-CoA + Palmitoyl-CoA (n-C16:0CoA)  (cytosol)
   Genes: WP_091209248.1

2. Acetyl-CoA C-acetyltransferase, EC 2.3.1.9
   2 Acetyl-CoA <=> Acetoacetyl-CoA + CoA  (cytosol)
   Genes: WP_091204717.1 or WP_091207563.1 or WP_091209248.1

3. 3-hydroxyacyl-CoA dehydrogenase (acetoacetyl-CoA), EC 1.1.1.35
   Acetoacetyl-CoA + H+ + NADH <=> (S)-3-Hydroxybutanoyl-CoA + NAD+  (cytosol)
   Genes: WP_091204574.1

4. 3-hydroxyacyl-CoA dehydratase (3-hydroxybutanoyl-CoA), EC 4.2.1.55
   (S)-3-Hydroxybutanoyl-CoA <=> Crotonoyl-CoA + H2O  (cytosol)
   Genes: WP_091203288.1

5. Acyl-CoA dehydrogenase (butanoyl-CoA), EC 1.3.99.3
   Butanoyl-CoA + FAD <=> Crotonoyl-CoA + FADH2  (cytosol)
   Genes: WP_091203709.1

6. Acetyl-CoA C-acyltransferase (butanoyl-CoA) (r), EC 2.3.1.9
   Acetyl-CoA + Butanoyl-CoA <=> 3-Oxohexanoyl-CoA + CoA  (cytosol)
   Genes: WP_091207563.1 or WP_091209248.1

7. 3-hydroxyacyl-CoA dehydrogenase (3-oxohexanoyl-CoA), EC 1.1.1.35
   3-Oxohexanoyl-CoA + H+ + NADH <=> (S)-3-Hydroxyhexanoyl-CoA + NAD+  (cytosol)
   Genes: WP_091204574.1 or WP_091207566.1

8. 3-hydroxyacyl-CoA dehydratase (3-hydroxyhexanoyl-CoA), EC 4.2.1.74
   (S)-3-Hydroxyhexanoyl-CoA <=> H2O + Trans-Hex-2-enoyl-CoA  (cytosol)
   Genes: WP_091203288.1

9. Acyl-CoA dehydrogenase (hexanoyl-CoA), EC 1.3.99.3
   FAD + Hexanoyl-CoA (n-C6:0CoA) <=> FADH2 + Trans-Hex-2-enoyl-CoA  (cytosol)
   Genes: WP_091203709.1

10. Acetyl-CoA C-acyltransferase (hexanoyl-CoA) (r), EC 2.3.1.9
   Acetyl-CoA + Hexanoyl-CoA (n-C6:0CoA) <=> 3-Oxooctanoyl-CoA + CoA  (cytosol)
   Genes: WP_091207563.1 or WP_091209248.1

11. 3-hydroxyacyl-CoA dehydrogenase (3-oxooctanoyl-CoA), EC 1.1.1.35
   3-Oxooctanoyl-CoA + H+ + NADH <=> (S)-3-Hydroxyoctanoyl-CoA + NAD+  (cytosol)
   Genes: WP_091204574.1 or WP_091207566.1

12. 3-hydroxyacyl-CoA dehydratase (3-hydroxyoctanoyl-CoA), EC 4.2.1.74
   (S)-3-Hydroxyoctanoyl-CoA <=> H2O + Trans-Oct-2-enoyl-CoA  (cytosol)
   Genes: WP_091203288.1

13. Acyl-CoA dehydrogenase (octanoyl-CoA), EC 1.3.99.3
   FAD + Octanoyl-CoA (n-C8:0CoA) <=> FADH2 + Trans-Oct-2-enoyl-CoA  (cytosol)
   Genes: WP_091203709.1

14. Acetyl-CoA C-acyltransferase (octanoyl-CoA) (r), EC 2.3.1.9
   Acetyl-CoA + Octanoyl-CoA (n-C8:0CoA) <=> 3-Oxodecanoyl-CoA + CoA  (cytosol)
   Genes: WP_091207563.1 or WP_091209248.1

15. 3-hydroxyacyl-CoA dehydrogenase (3-oxodecanoyl-CoA), EC 1.1.1.35
   3-Oxodecanoyl-CoA + H+ + NADH <=> (S)-3-Hydroxydecanoyl-CoA + NAD+  (cytosol)
   Genes: WP_091204574.1 or WP_091207566.1

16. 3-hydroxyacyl-CoA dehydratase (3-hydroxydecanoyl-CoA), EC 4.2.1.74
   (S)-3-Hydroxydecanoyl-CoA <=> Trans-Dec-2-enoyl-CoA + H2O  (cytosol)
   Genes: WP_091203288.1

17. Acyl-CoA dehydrogenase (decanoyl-CoA), EC 1.3.99.3
   Decanoyl-CoA (n-C10:0CoA) + FAD <=> Trans-Dec-2-enoyl-CoA + FADH2  (cytosol)
   Genes: WP_091203709.1

18. Acetyl-CoA C-acyltransferase (dodecanoyl-CoA) (r), EC 2.3.1.9
   Acetyl-CoA + Dodecanoyl-CoA (n-C12:0CoA) <=> 3-Oxotetradecanoyl-CoA + CoA  (cytosol)
   Genes: WP_091207563.1 or WP_091209248.1

19. 3-hydroxyacyl-CoA dehydrogenase (3-oxotetradecanoyl-CoA), EC 1.1.1.35
   3-Oxotetradecanoyl-CoA + H+ + NADH <=> (S)-3-Hydroxytetradecanoyl-CoA + NAD+  (cytosol)
   Genes: WP_091204574.1 or WP_091207566.1

20. 3-hydroxyacyl-CoA dehydratase (3-hydroxytetradecanoyl-CoA), EC 4.2.1.74
   (S)-3-Hydroxytetradecanoyl-CoA <=> H2O + Trans-Tetradec-2-enoyl-CoA  (cytosol)
   Genes: WP_091203288.1

21. Acyl-CoA dehydrogenase (tetradecanoyl-CoA), EC 1.3.99.3
   FAD + Tetradecanoyl-CoA (n-C14:0CoA) <=> FADH2 + Trans-Tetradec-2-enoyl-CoA  (cytosol)
   Genes: WP_091203709.1

22. 3-cis-2-trans-enoyl-CoA isomerase, EC 5.3.3.8
   Tetradecenoyl-CoA (n-C14:1CoA) <=> Trans-Tetradec-2-enoyl-CoA  (cytosol)
   Genes: WP_091203288.1

23. Acetyl-CoA C-acyltransferase (tetradecanoyl-CoA) (r), EC 2.3.1.9
   Acetyl-CoA + Tetradecanoyl-CoA (n-C14:0CoA) <=> 3-Oxohexadecanoyl-CoA + CoA  (cytosol)
   Genes: WP_091207563.1 or WP_091209248.1

24. 3-hydroxyacyl-CoA dehydrogenase (3-oxohexadecanoyl-CoA), EC 1.1.1.35
   3-Oxohexadecanoyl-CoA + H+ + NADH <=> (S)-3-Hydroxyhexadecanoyl-CoA + NAD+  (cytosol)
   Genes: WP_091204574.1 or WP_091207566.1

25. 3-hydroxyacyl-CoA dehydratase (3-hydroxyhexadecanoyl-CoA), EC 4.2.1.74
   (S)-3-Hydroxyhexadecanoyl-CoA <=> H2O + Trans-Hexadec-2-enoyl-CoA  (cytosol)
   Genes: WP_091203288.1

26. Acyl-CoA dehydrogenase (hexadecanoyl-CoA), EC 1.3.99.3
   FAD + Palmitoyl-CoA (n-C16:0CoA) <=> FADH2 + Trans-Hexadec-2-enoyl-CoA  (cytosol)
   Genes: WP_091203709.1

27. 3-cis-2-trans-enoyl-CoA isomerase, EC 5.3.3.8
   Hexadecenoyl-CoA (n-C16:1CoA) <=> Trans-Hexadec-2-enoyl-CoA  (cytosol)
   Genes: WP_091203288.1

28. Acetyl-CoA carboxylase, EC 6.4.1.2
   Acetyl-CoA + ATP + Bicarbonate => ADP + H+ + Malonyl-CoA + Phosphate  (cytosol)
   Genes: (WP_091204101.1 and WP_091204271.1 and WP_091207099.1 and WP_091209200.1) or (WP_091204271.1 and WP_091207094.1 and WP_091207099.1 and WP_091209200.1)

29. Malonyl-CoA-ACP transacylase, EC 2.3.1.86
   Acyl carrier protein + Malonyl-CoA <=> CoA + Malonyl-[acyl-carrier protein]  (cytosol)
   Genes: WP_091202724.1

30. Beta-ketoacyl-ACP synthase, EC 2.3.1.86
   Acetyl-ACP + H+ + Malonyl-[acyl-carrier protein] => Acyl carrier protein + Acetoacetyl-ACP + CO2  (cytosol)
   Genes: WP_091203199.1 or WP_091203526.1 or WP_091205005.1 or WP_091207102.1 or (WP_091203526.1 and WP_091207102.1)

31. Acetyl-CoA ACP transacylase, EC 2.3.1.86
   Acyl carrier protein + Acetyl-CoA <=> Acetyl-ACP + CoA  (cytosol)
   Genes: WP_091203199.1 or WP_091203526.1 or WP_091205919.1 or WP_091207102.1 or (WP_007137004.1 and WP_091205919.1)

32. Beta-ketoacyl-ACP synthase (2), EC 2.3.1.180
   Acetyl-CoA + H+ + Malonyl-[acyl-carrier protein] => Acetoacetyl-ACP + CO2 + CoA  (cytosol)
   Genes: WP_091203526.1 or WP_091205919.1 or WP_091207102.1 or (WP_091203526.1 and WP_091207102.1)

33. 3-hydroxy-myristoyl-ACP synthesis
   Dodecanoyl-ACP (n-C12:0ACP) + 2 H+ + Malonyl-[acyl-carrier protein] + NADPH => (R)-3-Hydroxytetradecanoyl-[acyl-carrier protein] + Acyl carrier protein + CO2 + NADP+  (cytosol)
   Genes: (WP_091203526.1 and WP_091207784.1) or (WP_091205005.1 and WP_091207784.1) or (WP_091203526.1 and WP_091203702.1 and WP_091207102.1) or (WP_091203526.1 and WP_091205570.1 and WP_091207102.1) or (WP_091203526.1 and WP_091207102.1 and WP_091207784.1)

34. Malonyl-ACP decarboxylase, EC 4.1.1.87
   H+ + Malonyl-[acyl-carrier protein] => Acetyl-ACP + CO2  (cytosol)
   Genes: WP_091203526.1 or WP_091205005.1 or WP_091207102.1

35. Acyl-CoA dehydrogenase (dodecanoyl-CoA), EC 1.3.99.3
   Dodecanoyl-CoA (n-C12:0CoA) + FAD => Trans-Dodec-2-enoyl-CoA + FADH2  (cytosol)
   Genes: WP_091203709.1

36. 3-hydroxyacyl-CoA dehydratase (3-hydroxydodecanoyl-CoA), EC 4.2.1.74
   (S)-3-Hydroxydodecanoyl-CoA <=> Trans-Dodec-2-enoyl-CoA + H2O  (cytosol)
   Genes: WP_091203288.1

37. Acyl-CoA dehydrogenase (octadecanoyl-CoA)
   FAD + Stearoyl-CoA (n-C18:0CoA) <=> FADH2 + Trans-Octadec-2-enoyl-CoA  (cytosol)
   Genes: WP_091203709.1

38. 3-cis-2-trans-enoyl-CoA isomerase, EC 5.3.3.8
   Octadecenoyl-CoA (n-C18:1CoA) <=> Trans-Octadec-2-enoyl-CoA  (cytosol)
   Genes: WP_091203288.1

39. 3-hydroxyacyl-CoA dehydratase (3-hydroxyoctadecanoyl-CoA), EC 4.2.1.134
   (S)-3-Hydroxyoctadecanoyl-CoA <=> H2O + Trans-Octadec-2-enoyl-CoA  (cytosol)
   Genes: WP_091203288.1

40. 3-hydroxyacyl-CoA dehydrogenase (3-oxooctadecanoyl-CoA), peroxisomal, EC 1.1.1.35
   3-Oxooctadecanoyl-CoA + H+ + NADH <=> (S)-3-Hydroxyoctadecanoyl-CoA + NAD+  (cytosol)
   Genes: WP_091204574.1

41. Acetyl-CoA C-acyltransferase (decanoyl-CoA) (r), EC 2.3.1.9
   3-Oxododecanoyl-CoA + CoA => Acetyl-CoA + Decanoyl-CoA (n-C10:0CoA)  (cytosol)
   Genes: WP_091207563.1 or WP_091209248.1

42. CDP-Diacylglycerol pyrophostatase (Ecoli)
   H2O + 0.02 CDPdiacylglycerol (E coli) => CMP + 2 H+ + 0.02 Phosphatidate (E.coli)  (cytosol)

43. CDP-Diacylglycerol synthetase (Ecoli)
   CTP + H+ + 0.02 Phosphatidate (E.coli) <=> Diphosphate + 0.02 CDPdiacylglycerol (E coli)  (cytosol)
   Genes: WP_091208993.1

44. 3-hydroxyacyl-CoA dehydrogenase (3-oxododecanoyl-CoA), EC 1.1.1.35
   3-Oxododecanoyl-CoA + H+ + NADH <=> (S)-3-Hydroxydodecanoyl-CoA + NAD+  (cytosol)
   Genes: WP_091204574.1 or WP_091207566.1

45. 3-hydroxyacyl-CoA dehydrogenase (3-oxododecanoyl-CoA), EC 1.1.1.35
   (S)-3-Hydroxydodecanoyl-CoA + NAD+ => 3-Oxododecanoyl-CoA + H+ + NADH  (cytosol)

Subsystem: Membrane Lipid Metabolism